# Lipopolysaccharide biosynthesis - Telmatocola sphagniphila
KEGG pathway tsph00540
Organism: Telmatocola sphagniphila (Prokaryotes > Bacteria > Planctomycetota > Telmatocola)
The steps and any description are KEGG's general ones. This genome's genes are matched to them by orthology.
Class: Metabolism > Glycan biosynthesis and metabolism

KDO2-lipid A biosynthesis, Raetz pathway, LpxL-LpxM type (module M00060, partly present):
Step 1: UDP-N-acetyl-alpha-D-glucosamine => UDP-3-O-(3-hydroxytetradecanoyl)-N-acetylglucosamine. (3R)-3-Hydroxytetradecanoyl-[acyl-carrier protein] + UDP-N-acetyl-alpha-D-glucosamine <=> Acyl-carrier protein + UDP-3-O-(3-hydroxytetradecanoyl)-N-acetylglucosamine (R04567, EC 2.3.1.129). Catalysed by UDP-N-acetylglucosamine acyltransferase: lpxA (KIH39_01325).
Step 2: UDP-3-O-(3-hydroxytetradecanoyl)-N-acetylglucosamine => UDP-3-O-(3-hydroxytetradecanoyl)-D-glucosamine. UDP-3-O-(3-hydroxytetradecanoyl)-N-acetylglucosamine + H2O <=> UDP-3-O-(3-hydroxytetradecanoyl)-D-glucosamine + Acetate (R04587, EC 3.5.1.108). Catalysed by UDP-3-O-[3-hydroxymyristoyl] N-acetylglucosamine deacetylase: lpxC (KIH39_24575).
Step 3: UDP-3-O-(3-hydroxytetradecanoyl)-D-glucosamine => UDP-2,3-bis(3-hydroxytetradecanoyl)glucosamine. UDP-3-O-(3-hydroxytetradecanoyl)-D-glucosamine + (3R)-3-Hydroxytetradecanoyl-[acyl-carrier protein] <=> UDP-2,3-bis(3-hydroxytetradecanoyl)glucosamine + Acyl-carrier protein (R04550, EC 2.3.1.191). Catalysed by UDP-3-O-[3-hydroxymyristoyl] glucosamine N-acyltransferase: lpxD (KIH39_04095).
Step 4: UDP-2,3-bis(3-hydroxytetradecanoyl)glucosamine => Lipid X. UDP-2,3-bis(3-hydroxytetradecanoyl)glucosamine + H2O <=> UMP + Lipid X (R04549, EC 3.6.1.54). Catalysed by UDP-2,3-diacylglucosamine hydrolase: lpxI (KIH39_04090).
Step 5: UDP-2,3-bis(3-hydroxytetradecanoyl)glucosamine + Lipid X => Lipid A disaccharide. UDP-2,3-bis(3-hydroxytetradecanoyl)glucosamine + Lipid X <=> UDP + Lipid A disaccharide (R04606, EC 2.4.1.182). Catalysed by lipid-A-disaccharide synthase: lpxB (KIH39_05380).
Step 6: Lipid A disaccharide => 2,3,2'3'-Tetrakis(3-hydroxytetradecanoyl)-D-glucosaminyl-1,6-beta-D-glucosamine 1,4'-bisphosphate. ATP + Lipid A disaccharide <=> ADP + 2,3,2'3'-Tetrakis(3-hydroxytetradecanoyl)-D-glucosaminyl-1,6-beta-D-glucosamine 1,4'-bisphosphate (R04657, EC 2.7.1.130). Catalysed by tetraacyldisaccharide 4'-kinase: lpxK (KIH39_10565).
Step 7: 2,3,2'3'-Tetrakis(3-hydroxytetradecanoyl)-D-glucosaminyl-1,6-beta-D-glucosamine 1,4'-bisphosphate => 3-Deoxy-D-manno-octulosonyl-lipid IV(A). 2,3,2'3'-Tetrakis(3-hydroxytetradecanoyl)-D-glucosaminyl-1,6-beta-D-glucosamine 1,4'-bisphosphate + CMP-3-deoxy-D-manno-octulosonate <=> 3-Deoxy-D-manno-octulosonyl-lipid IV(A) + CMP (R04658, EC 2.4.99.12). Catalysed by 3-deoxy-D-manno-octulosonic-acid transferase: KIH39_05475.
Step 8: 3-Deoxy-D-manno-octulosonyl-lipid IV(A) => KDO2-lipid IVA. 3-Deoxy-D-manno-octulosonyl-lipid IV(A) + CMP-3-deoxy-D-manno-octulosonate <=> KDO2-lipid IVA + CMP (R05074, EC 2.4.99.13). Catalysed by 3-deoxy-D-manno-octulosonic-acid transferase: KIH39_05475.
Step 9: KDO2-lipid IVA => Lauroyl-KDO2-lipid IV(A). Dodecanoyl-[acyl-carrier protein] + KDO2-lipid IVA <=> Lauroyl-KDO2-lipid IV(A) + Acyl-carrier protein (R05146, EC 2.3.1.241). Catalysed by Kdo2-lipid IVA lauroyltransferase/acyltransferase: KIH39_13875.
Step 10: Lauroyl-KDO2-lipid IV(A) => KDO2-lipid A. Reaction R05075. No gene is listed for this step.

Further reactions:
D-Arabinose 5-phosphate => 3-Deoxy-D-manno-octulosonate 8-phosphate. 3-Deoxy-D-manno-octulosonate 8-phosphate + Orthophosphate <=> Phosphoenolpyruvate + D-Arabinose 5-phosphate + H2O (R03254, EC 2.5.1.55). Catalysed by 2-dehydro-3-deoxyphosphooctonate aldolase (KDO 8-P synthase): kdsA (KIH39_05910).
3-Deoxy-D-manno-octulosonate 8-phosphate => 3-Deoxy-D-manno-octulosonate. 3-Deoxy-D-manno-octulosonate 8-phosphate + H2O <=> 3-Deoxy-D-manno-octulosonate + Orthophosphate (R03350, EC 3.1.3.45). Catalysed by 3-deoxy-D-manno-octulosonate 8-phosphate phosphatase (KDO 8-P phosphatase): KIH39_03760.
3-Deoxy-D-manno-octulosonate => CMP-3-deoxy-D-manno-octulosonate. CTP + 3-Deoxy-D-manno-octulosonate <=> Diphosphate + CMP-3-deoxy-D-manno-octulosonate (R03351, EC 2.7.7.38). Catalysed by 3-deoxy-manno-octulosonate cytidylyltransferase (CMP-KDO synthetase): kdsB (KIH39_10980).
Sedoheptulose 7-phosphate <=> D-glycero-beta-D-manno-Heptose 7-phosphate (R05645, EC 5.3.1.28). Catalysed by D-sedoheptulose 7-phosphate isomerase: KIH39_03390.
D-glycero-beta-D-manno-Heptose 7-phosphate => D-glycero-beta-D-manno-Heptose 1,7-bisphosphate. ATP + D-glycero-beta-D-manno-Heptose 7-phosphate <=> ADP + D-glycero-beta-D-manno-Heptose 1,7-bisphosphate (R05646, EC 2.7.1.167). Catalysed by D-beta-D-heptose 7-phosphate kinase / D-beta-D-heptose 1-phosphate adenosyltransferase: rfaE2 (KIH39_03475).
D-glycero-beta-D-manno-Heptose 1-phosphate => ADP-D-glycero-beta-D-manno-heptose. ATP + D-glycero-beta-D-manno-Heptose 1-phosphate <=> Diphosphate + ADP-D-glycero-beta-D-manno-heptose (R05644, EC 2.7.7.70). Catalysed by D-beta-D-heptose 7-phosphate kinase / D-beta-D-heptose 1-phosphate adenosyltransferase: rfaE2.
ADP-D-glycero-beta-D-manno-heptose <=> ADP-L-glycero-beta-D-manno-heptose (R05176, EC 5.1.3.20). Catalysed by ADP-L-glycero-D-manno-heptose 6-epimerase: rfaD (KIH39_23420).
Sedoheptulose 7-phosphate <=> D-glycero-alpha-D-manno-Heptose 7-phosphate (R09769, EC 5.3.1.28). Catalysed by D-sedoheptulose 7-phosphate isomerase: KIH39_03390.
Octadecanoyl-[acyl-carrier protein] + H. pylori KDO2-lipid IVA <=> Stearoyl-KDO2-lipid IVA + Acyl-carrier protein (R12193, EC 2.3.1.-). Catalysed by Kdo2-lipid IVA lauroyltransferase/acyltransferase: KIH39_13875.
D-Arabinose 5-phosphate <=> D-Ribulose 5-phosphate (R01530, EC 5.3.1.13). Catalysed by arabinose-5-phosphate isomerase: KIH39_03765.
3-Deoxy-D-manno-octulosonyl-lipid IV(A) + CMP-3-deoxy-D-manno-octulosonate <=> Di[3-deoxy-D-manno-octulosonyl]-lipid IV(A) + CMP (R06285, EC 2.4.99.13). Catalysed by 3-deoxy-D-manno-octulosonic-acid transferase: KIH39_05475.

Other genes on the map:
waaF (KIH39_12450): lipopolysaccharide heptosyltransferase II [K02841; EC 2.4.99.23]
waaF (KIH39_03470): lipopolysaccharide heptosyltransferase II [K02843; EC 2.4.99.24]
KIH39_03455: glycosyltransferase family 4 protein [K02844; EC 2.4.1.-]
